A KEGG organism pathway
Organism: Peptoniphilus genitalis (Prokaryotes > Bacteria > other Bacillota > Peptoniphilus)
Derived from the reference map by orthology, which does not show that the pathway is active here.
Only part of this genome's gene assignments is listed here.

## Reactions
- L-Glutamate => L-Glutamyl 5-phosphate. ATP + L-Glutamate <=> ADP + L-Glutamyl 5-phosphate (R00239, EC 2.7.2.11). Catalysed by glutamate 5-kinase: proB (M9426_03320).

The pathway described above: Carbapenem biosynthesis - Peptoniphilus genitalis
KEGG pathway pgk00332
Class: Metabolism > Biosynthesis of other secondary metabolites

Carbapenems are broad-spectrum beta-lactam antibiotics, which are often considered as the antibiotics of last resort. A naturally occurring carbapenem, thienamycin, was first discovered in Streptomyces cattleya. This diagram shows how a simple carbapenem, carbapenem-3-carboxylate, is synthesized from malonyl-CoA and pyrroline-5-carboxylate. For structurally complex carbapenems, such as thienamycin, olivanic acid, epi-thienamycin and carbapenems of the OA-6129 group, uncertainty remains about the mechanism and timing for the inversion of the C-5 carbapenam bridgehead, the desaturation of the C-2/C-3 bond and the attachment of the C-2 and C-6 side chains.
